IMP biosynthesis via de novo pathway in Gilliamella apicola

Class: Purine metabolism. Proteins placed by automatic annotation (unreviewed entries).

Sub-pathway: IMP from 5-formamido-1-(5-phospho-D-ribosyl)imidazole-4-carboxamide
Step 1 of 1: IMP cyclohydrolase (EC 3.5.4.10); phosphoribosylaminoimidazolecarboxamide formyltransferase (EC 2.1.2.3). Genes: purH (DKK70_04270, A0A2V4E7K8)
  IMP + H2O = 5-formamido-1-(5-phospho-D-ribosyl)imidazole-4-carboxamide [RHEA:18445]
  (6R)-10-formyltetrahydrofolate + 5-amino-1-(5-phospho-beta-D-ribosyl)imidazole-4-carboxamide = 5-formamido-1-(5-phospho-D-ribosyl)imidazole-4-carboxamide + (6S)-5,6,7,8-tetrahydrofolate [RHEA:22192]

Sub-pathway: N(1)-(5-phospho-D-ribosyl)glycinamide from 5-phospho-alpha-D-ribose 1-diphosphate
Step 1 of 2: amidophosphoribosyltransferase (EC 2.4.2.14). Genes: purF (DKK70_02560, A0A2V4EAZ4)
  5-phospho-beta-D-ribosylamine + L-glutamate + diphosphate = 5-phospho-alpha-D-ribose 1-diphosphate + L-glutamine + H2O [RHEA:14905]
Step 2 of 2: phosphoribosylamine--glycine ligase (EC 6.3.4.13). Genes: purD (DKK70_04275, A0A2V4E3S3)
  5-phospho-beta-D-ribosylamine + glycine + ATP = N(1)-(5-phospho-beta-D-ribosyl)glycinamide + ADP + phosphate + H(+) [RHEA:17453]

Sub-pathway: N(2)-formyl-N(1)-(5-phospho-D-ribosyl)glycinamide from N(1)-(5-phospho-D-ribosyl)glycinamide (formate route)
Step 1 of 1: phosphoribosylglycinamide formyltransferase 2 (EC 6.3.1.21). Genes: purT (DKK70_00125, A0A2V4EEA3)
  N(1)-(5-phospho-beta-D-ribosyl)glycinamide + formate + ATP = N(2)-formyl-N(1)-(5-phospho-beta-D-ribosyl)glycinamide + ADP + phosphate + H(+) [RHEA:24829]

Sub-pathway: 5-amino-1-(5-phospho-D-ribosyl)imidazole from N(2)-formyl-N(1)-(5-phospho-D-ribosyl)glycinamide
Step 1 of 2: phosphoribosylformylglycinamidine synthase (EC 6.3.5.3). Genes: purL (DKK70_01840, A0A2V4ECA3)
  N(2)-formyl-N(1)-(5-phospho-beta-D-ribosyl)glycinamide + L-glutamine + ATP + H2O = 2-formamido-N(1)-(5-O-phospho-beta-D-ribosyl)acetamidine + L-glutamate + ADP + phosphate + H(+) [RHEA:17129]
Step 2 of 2: phosphoribosylformylglycinamidine cyclo-ligase (EC 6.3.3.1). Genes: purM (DKK70_06570, A0A2V4E4N2)
  2-formamido-N(1)-(5-O-phospho-beta-D-ribosyl)acetamidine + ATP = 5-amino-1-(5-phospho-beta-D-ribosyl)imidazole + ADP + phosphate + H(+) [RHEA:23032]

Sub-pathway: 5-amino-1-(5-phospho-D-ribosyl)imidazole-4-carboxylate from 5-amino-1-(5-phospho-D-ribosyl)imidazole (N5-CAIR route)
Step 1 of 2: 5-(carboxyamino)imidazole ribonucleotide synthase (EC 6.3.4.18). Genes: purK (DKK70_05300, A0A2V4E7D6)
  5-amino-1-(5-phospho-beta-D-ribosyl)imidazole + hydrogencarbonate + ATP = 5-carboxyamino-1-(5-phospho-D-ribosyl)imidazole + ADP + phosphate + 2 H(+) [RHEA:19317]
Step 2 of 2: 5-(carboxyamino)imidazole ribonucleotide mutase (EC 5.4.99.18). Genes: purE (DKK70_05295, A0A2V4E872)
  5-carboxyamino-1-(5-phospho-D-ribosyl)imidazole + H(+) = 5-amino-1-(5-phospho-D-ribosyl)imidazole-4-carboxylate [RHEA:13193]

Sub-pathway: 5-amino-1-(5-phospho-D-ribosyl)imidazole-4-carboxamide from 5-amino-1-(5-phospho-D-ribosyl)imidazole-4-carboxylate
Step 1 of 2: phosphoribosylaminoimidazolesuccinocarboxamide synthase (EC 6.3.2.6). Genes: purC (DKK70_06190, A0A2V4E6D1)
  5-amino-1-(5-phospho-D-ribosyl)imidazole-4-carboxylate + L-aspartate + ATP = (2S)-2-[5-amino-1-(5-phospho-beta-D-ribosyl)imidazole-4-carboxamido]succinate + ADP + phosphate + 2 H(+) [RHEA:22628]
Step 2 of 2: adenylosuccinate lyase (EC 4.3.2.2). Genes: DKK70_06515 (A0A2V4E2P5)
  N(6)-(1,2-dicarboxyethyl)-AMP = fumarate + AMP [RHEA:16853]
  (2S)-2-[5-amino-1-(5-phospho-beta-D-ribosyl)imidazole-4-carboxamido]succinate = 5-amino-1-(5-phospho-beta-D-ribosyl)imidazole-4-carboxamide + fumarate [RHEA:23920]

Not placed at a step:
Other members. Genes: DKK70_14145 (A0A2V4DXE8)
